Adenosylcobalamin biosynthesis in Labrys okinawensis

Class: Cofactor biosynthesis. Proteins placed by automatic annotation (unreviewed entries).

Sub-pathway: cob(II)yrinate a,c-diamide from precorrin-2 (aerobic route)
Step 9 of 10: hydrogenobyrinic acid a,c-diamide synthase (glutamine-hydrolyzing) (EC 6.3.5.9). Genes: cobB (C5L14_17545, A0A2S9Q9P0)
  hydrogenobyrinate + 2 L-glutamine + 2 ATP + 2 H2O = hydrogenobyrinate a,c-diamide + 2 L-glutamate + 2 ADP + 2 phosphate + 2 H(+) [RHEA:12544]

Sub-pathway: cob(II)yrinate a,c-diamide from sirohydrochlorin (anaerobic route)
Step 6 of 10: cobalt-precorrin-5B (C(1))-methyltransferase (EC 2.1.1.195). Genes: cbiD (C5L14_17610, A0A2S9Q9P4)
  Co-precorrin-5B + S-adenosyl-L-methionine = Co-precorrin-6A + S-adenosyl-L-homocysteine [RHEA:26285]

Sub-pathway: adenosylcobalamin from cob(II)yrinate a,c-diamide
Step 2 of 7: corrinoid adenosyltransferase (EC 2.5.1.17). Genes: C5L14_21465 (A0A2S9Q8D7)
  2 cob(II)yrinate a,c diamide + reduced [electron-transfer flavoprotein] + 2 ATP = 2 adenosylcob(III)yrinate a,c-diamide + 2 triphosphate + oxidized [electron-transfer flavoprotein] + 3 H(+) [RHEA:11528]
  2 cob(II)alamin + reduced [electron-transfer flavoprotein] + 2 ATP = 2 adenosylcob(III)alamin + 2 triphosphate + oxidized [electron-transfer flavoprotein] + 3 H(+) [RHEA:28671]
Step 2 of 7: corrinoid adenosyltransferase (EC 2.5.1.17). Genes: cobO (C5L14_22505, A0A2S9Q793)
  2 cob(II)alamin + reduced [electron-transfer flavoprotein] + 2 ATP = 2 adenosylcob(III)alamin + 2 triphosphate + oxidized [electron-transfer flavoprotein] + 3 H(+) [RHEA:28671]
  2 cob(II)yrinate a,c diamide + reduced [electron-transfer flavoprotein] + 2 ATP = 2 adenosylcob(III)yrinate a,c-diamide + 2 triphosphate + oxidized [electron-transfer flavoprotein] + 3 H(+) [RHEA:11528]
Step 5 of 7: adenosylcobinamide-phosphate guanylyltransferase (EC 2.7.7.62); adenosylcobinamide kinase (EC 2.7.1.156). Genes: C5L14_22510 (A0A2S9Q7B3)
  adenosylcob(III)inamide phosphate + GTP + H(+) = adenosylcob(III)inamide-GDP + diphosphate [RHEA:22712]
  adenosylcob(III)inamide + ATP = adenosylcob(III)inamide phosphate + ADP + H(+) [RHEA:15769]
  adenosylcob(III)inamide + GTP = adenosylcob(III)inamide phosphate + GDP + H(+) [RHEA:15765]
Step 7 of 7: adenosylcobinamide-GDP ribazoletransferase (EC 2.7.8.26). Genes: cobS (C5L14_09815, A0A2S9QG46)
  alpha-ribazole + adenosylcob(III)inamide-GDP = adenosylcob(III)alamin + GMP + H(+) [RHEA:16049]
  alpha-ribazole 5'-phosphate + adenosylcob(III)inamide-GDP = adenosylcob(III)alamin 5'-phosphate + GMP + H(+) [RHEA:23560]

Not placed at a step:
Member: threonine-phosphate decarboxylase (EC 4.1.1.81). Genes: C5L14_28900 (A0A2S9Q478)
  O-phospho-L-threonine + H(+) = (R)-1-aminopropan-2-yl phosphate + CO2 [RHEA:11492]
Other members. Genes: cobJ (C5L14_22560, A0A2S9Q7A3), C5L14_22550 (A0A2S9Q7A5), cobM (C5L14_22580, A0A2S9Q7B0), C5L14_22555 (A0A2S9Q7B1), C5L14_22565 (A0A2S9Q7C4), C5L14_22570 (A0A2S9Q7E4), cobQ (C5L14_20745, A0A2S9Q8H5), cobD (C5L14_20750, A0A2S9Q8H6)
